HAT2 targets
Arabidopsis thaliana, PlantRegMap

Transcription factor gene: AT5G47370
Family: HD-ZIP
Product: Homeobox-leucine zipper protein 4 (HB-4) / HD-ZIP protein
Method: promoter motif matches that lie in conserved elements or pass the FunTFBS conservation filter

Targets with a functional binding site (FunTFBS) (15):
AT1G70900 AT1G23770 RALFL34 AT3G22104 AT2G18770 AT5G60730 AT1G15400 RUL1 AT5G60720 AT3G01190 AT5G14090 AT1G28280 AT1G66480 GT2 AT2G19410

Targets with a motif in a conserved element (64):
AT1G08590 AT1G06840 TT1 AT1G70220 AT1G14890 AT4G39270 PUT1 EC1.4 INT2 AT4G39345 BOP1 IRX14-L GLIP2 AT1G72510 WRKY65 AT2G01610 AT1G75360 AT1G70470 CKL6 AT4G38060 AT2G42180 AT3G14470 DFD DRM2 AT3G13670
AT1G05650 ACS5 AT2G44600 SPT AT3G28420 AT5G67220 AT1G15090 UBP1A AT3G06880 AT3G07568 AT1G22480 AT1G53935 AT1G33850 MYB90 PIP5K1 AT4G19670 AT1G23530 AT1G52191 AIF1 AT1G48280 RALFL15 AT2G07684 AT1G26800 POL petA
5-FCL U60.1F ATCES1 AT1G74730 AT2G48030 AT2G33390 RKD3 AT1G35330 HVA22G AT1G77960 AT3G15690 AT3G51057 PIP2B AT1G26218
